Organism: Flavobacterium salmonis. Proteins placed by automatic annotation (unreviewed entries).

Member: UDP-glucose--hexose-1-phosphate uridylyltransferase (EC 2.7.7.12). Genes: FLAT13_01889 (A0A6V6YWC8)
  alpha-D-galactose 1-phosphate + UDP-alpha-D-glucose = alpha-D-glucose 1-phosphate + UDP-alpha-D-galactose [RHEA:13989]
Member: UDP-glucose 4-epimerase (EC 5.1.3.2). Genes: FLAT13_01888 (A0A6V6YWL5)
  UDP-alpha-D-glucose = UDP-alpha-D-galactose [RHEA:22168]

Pathway: galactose metabolism (carbohydrate metabolism) in Flavobacterium salmonis.
